Organism: Marchantia polymorpha
Source: MapMan bin assignment (PLAZA 5.0)

Genes assigned to this bin (3):
- Mapoly0045s0011
- Mapoly0109s0018
- Mapoly0179s0014

MapMan bin: Protein biosynthesis > aminoacyl-tRNA synthetase activities > methionine-tRNA ligase
Identifier: 17.2.14
Parent bin: Protein biosynthesis > aminoacyl-tRNA synthetase activities
